Organism: Danionella cerebrum. Proteins placed by automatic annotation (unreviewed entries).

Sub-pathway: L-glutamate from L-proline
Step 2 of 2: L-glutamate gamma-semialdehyde dehydrogenase (EC 1.2.1.88). Genes: DNTS_026381 (A0A553N1D8), DNTS_008146 (A0A553PUS0), DNTS_008425 (A0A553RCN1), DNTS_027815 (A0A553RLI8)
  L-glutamate 5-semialdehyde + NAD(+) + H2O = L-glutamate + NADH + 2 H(+) [RHEA:30235]

Pathway: L-proline degradation into L-glutamate (amino-acid degradation) in Danionella cerebrum.
